# Virion - Hepatitis viruses - Bubalus kerabau (carabao)
KEGG pathway bke03272
Organism: Bubalus kerabau (carabao) (Eukaryotes > Animals > Mammals > Artiodactyla)
Genes are placed on KEGG's reference pathway by orthology. The organism may not use every step.
Only part of this genome's gene assignments is listed here.
Class: Genetic Information Processing > Information processing in viruses

Genes:
- DPP4 (129646376): dipeptidyl-peptidase 4 [K01278; EC 3.4.14.5]
- EGFR (129634993): epidermal growth factor receptor [K04361; EC 2.7.10.1]
- CLDN20 (129620179): claudin [K06087]
- CLDN10 (129624680): claudin [K06087]
- CLDN25 (129628293): claudin [K06087]
- CLDN5 (129629644): claudin [K06087]
- CLDN4 (129637458): claudin [K06087]
- CLDN3 (129637551): claudin [K06087]
- CLDN9 (129637925): claudin [K06087]
- CLDN6 (129637946): claudin [K06087]
- CLDN2 (129638941): claudin [K06087]
- CLDN34 (129641147): claudin [K06087]
- CLDN23 (129643098): claudin [K06087]
- CLDN1 (129643720): claudin [K06087]
- 129644392: claudin [K06087]
- 129644648: claudin [K06087]
- CLDN8 (129644741): claudin [K06087]
- CLDN17 (129644742): claudin [K06087]
- CLDN16 (129644884): claudin [K06087]
- CLDN11 (129644929): claudin [K06087]
- CLDN18 (129645008): claudin [K06087]
- CLDN14 (129645044): claudin [K06087]
- CLDN7 (129649365): claudin [K06087]
- CLDN19 (129656285): claudin [K06087]
- CLDN12 (129658846): claudin [K06087]
- OCLN (129633219): occludin [K06088]
- HSPG2 (129647085): basement membrane-specific heparan sulfate proteoglycan core protein [K06255]
- CD63 (129649620): CD63 antigen [K06497]
- CD81 (129652213): CD81 antigen [K06508]
- LAMP1 (129624788): lysosomal-associated membrane protein 1/2 [K06528]
- LAMP2 (129639902): lysosomal-associated membrane protein 1/2 [K06528]
- TSG101 (129652572): ESCRT-I complex subunit TSG101 [K12183]
- CHMP1A (129631538): charged multivesicular body protein 1 [K12197]
- CHMP1B (129635839): charged multivesicular body protein 1 [K12197]
- SCARB1 (129629853): scavenger receptor class B, member 1 [K13885]
- SLC10A1 (129621730): solute carrier family 10 (sodium/bile acid cotransporter), member 1 [K14341]
- CHMP7 (129650359): charged multivesicular body protein 7 [K15053]
- IST1 (129632121): vacuolar protein sorting-associated protein IST1 [K19476]
